L-lysine biosynthesis via DAP pathway in Methylophaga thiooxydans DMS010

Class: Amino-acid biosynthesis. Proteins placed by automatic annotation (unreviewed entries).

Sub-pathway: (S)-tetrahydrodipicolinate from L-aspartate
Step 1 of 4: aspartate kinase (EC 2.7.2.4). Genes: MDMS009_322 (C0N1T9)
  L-aspartate + ATP = 4-phospho-L-aspartate + ADP [RHEA:23776]
Step 2 of 4: aspartate-semialdehyde dehydrogenase (EC 1.2.1.11). Genes: asd (MDMS009_2390, C0N876)
  L-aspartate 4-semialdehyde + phosphate + NADP(+) = 4-phospho-L-aspartate + NADPH + H(+) [RHEA:24284]
Step 3 of 4: 4-hydroxy-tetrahydrodipicolinate synthase (EC 4.3.3.7). Genes: dapA (MDMS009_2678, C0N9M4)
  L-aspartate 4-semialdehyde + pyruvate = (2S,4S)-4-hydroxy-2,3,4,5-tetrahydrodipicolinate + H2O + H(+) [RHEA:34171]
Step 4 of 4: 4-hydroxy-tetrahydrodipicolinate reductase (EC 1.17.1.8). Genes: dapB (MDMS009_1474, C0N5R5)
  (S)-2,3,4,5-tetrahydrodipicolinate + NAD(+) + H2O = (2S,4S)-4-hydroxy-2,3,4,5-tetrahydrodipicolinate + NADH + H(+) [RHEA:35323]
  (S)-2,3,4,5-tetrahydrodipicolinate + NADP(+) + H2O = (2S,4S)-4-hydroxy-2,3,4,5-tetrahydrodipicolinate + NADPH + H(+) [RHEA:35331]

Sub-pathway: LL-2,6-diaminopimelate from (S)-tetrahydrodipicolinate (succinylase route)
Step 1 of 3: 2,3,4,5-tetrahydropyridine-2,6-dicarboxylate N-succinyltransferase (EC 2.3.1.117). Genes: dapD (MDMS009_879, C0N3S6)
  (S)-2,3,4,5-tetrahydrodipicolinate + succinyl-CoA + H2O = (S)-2-succinylamino-6-oxoheptanedioate + CoA [RHEA:17325]
Step 3 of 3: succinyl-diaminopimelate desuccinylase (EC 3.5.1.18). Genes: dapE (MDMS009_757, C0N3S4)
  N-succinyl-(2S,6S)-2,6-diaminopimelate + H2O = (2S,6S)-2,6-diaminopimelate + succinate [RHEA:22608]

Sub-pathway: DL-2,6-diaminopimelate from LL-2,6-diaminopimelate
Step 1 of 1: diaminopimelate epimerase (EC 5.1.1.7). Genes: dapF (MDMS009_2601, C0N8U7)
  (2S,6S)-2,6-diaminopimelate = meso-2,6-diaminopimelate [RHEA:15393]

Sub-pathway: L-lysine from DL-2,6-diaminopimelate
Step 1 of 1: diaminopimelate decarboxylase (EC 4.1.1.20). Genes: lysA (MDMS009_2630, C0N8U8)
  meso-2,6-diaminopimelate + H(+) = L-lysine + CO2 [RHEA:15101]
